Phosphatidylethanolamine biosynthesis in Caloramator proteoclasticus DSM 10124

Class: Phospholipid metabolism. Proteins placed by automatic annotation (unreviewed entries).

Sub-pathway: phosphatidylethanolamine from CDP-diacylglycerol
Step 2 of 2: phosphatidylserine decarboxylase (EC 4.1.1.65). Genes: psd (SAMN02746091_00751, A0A1M4UW31)
  a 1,2-diacyl-sn-glycero-3-phospho-L-serine + H(+) = a 1,2-diacyl-sn-glycero-3-phosphoethanolamine + CO2 [RHEA:20828]
